MapMan bin: Cell cycle organisation > organellar DNA replication > single-stranded DNA (ssDNA) maintenance > ssDNA-binding protein (SSB)
Species: Solanum lycopersicum
Database: MapMan bin assignment (PLAZA 5.0)
Identifier: 13.5.5.1
Parent bin: Cell cycle organisation > organellar DNA replication > single-stranded DNA (ssDNA) maintenance

Genes assigned to this bin (2):
- LOC101262086 (single-stranded DNA-binding protein, mitochondrial)
- LOC101263548 (single-stranded DNA-binding protein, mitochondrial)
